Mucin type O-glycan biosynthesis - Etheostoma spectabile (orangethroat darter)
KEGG pathway esp00512
Organism: Etheostoma spectabile (orangethroat darter) (Eukaryotes > Animals > Fishes > other Teleostei)
Projected from a reference pathway through KEGG orthologs, so not all of it need apply to this organism.
Class: Metabolism > Glycan biosynthesis and metabolism

O-glycans are a class of glycans that modify serine or threonine residues of proteins. Biosynthesis of O-glycans starts from the transfer of N-acetylgalactosamine (GalNAc) to serine or threonine. The first GalNAc may be extended with sugars including galactose, N-acetylglucosamine, fucose, or sialic acid, but not mannose, glucose, or xylose. Depending on the sugars added, there are four common O-glycan core structures, cores 1 through 4, and an additional four, cores 5 though 8. Mucins are highly O-glycosylated glycoproteins ubiquitous in mucous secretions on cell surfaces and in body fluids. Mucin O-glycans can be branched, and many sugars or groups of sugars are antigenic. Important modifications of mucin O-glycans include O-acetylation of sialic acid and O-sulfation of galactose and N-acetylglucosamine.

## O-glycan biosynthesis, mucin type core (module M00056, partly present)
(1) [Protein]-L-serine + UDP-N-acetyl-D-galactosamine => Tn antigen. UDP-N-acetyl-D-galactosamine + [Protein]-L-serine <=> UDP + Tn antigen (R05907, EC 2.4.1.41). Catalysed by polypeptide N-acetylgalactosaminyltransferase: galnt8 (116673286), galnt16 (116686122), galnt17 (116686973), galnt18b (116688507), galnt9 (116689468), galnt2 (116689910), galnt1 (116691179), galnt6 (116692319), 116693726, galnt3 (116697591), galnt5 (116698134), galnt13 (116698153), galnt10 (116700840), galnt4 (116701315), galnt12 (116701316), galnt15 (116701935), galnt7 (116704103), galnt14 (116706102).
(2) Tn antigen => Thomsen-Friedenreich antigen. UDP-D-galactose + Tn antigen <=> UDP + Thomsen-Friedenreich antigen (R05908, EC 2.4.1.122). Catalysed by glycoprotein-N-acetylgalactosamine 3-beta-galactosyltransferase: c1galt1a (116686264), c1galt1lb (116688397), c1galt1la (116692848), 116693463; C1GALT1-specific chaperone 1: c1galt1c1 (116696748).
(3) Thomsen-Friedenreich antigen => (Gal)1 (GalNAc)1 (GlcNAc)1 (Ser/Thr)1. UDP-N-acetyl-D-glucosamine + Thomsen-Friedenreich antigen <=> UDP + G00025 (R05912, EC 2.4.1.102). Catalysed by N-acetylglucosaminyltransferase 3, mucin type: gcnt3 (116693638).
(4) From the product of step 1: Tn antigen => (GalNAc)1 (GlcNAc)1 (Ser/Thr)1. Reaction R05909. No gene is listed for this step.
(5) (GalNAc)1 (GlcNAc)1 (Ser/Thr)1 => (GalNAc)1 (GlcNAc)2 (Ser/Thr)1. UDP-N-acetyl-D-glucosamine + G00028 <=> UDP + G00029 (R05915, EC 2.4.1.148). Catalysed by N-acetylglucosaminyltransferase 3, mucin type: gcnt3.
(6) From the product of step 1: Tn antigen => (GalNAc)1 (GlcNAc)1 (Ser/Thr)1. Reaction R05910. No gene is listed for this step.

## Further reactions
* Tn antigen => Sialyl-Tn antigen. CMP-N-acetylneuraminate + Tn antigen <=> CMP + Sialyl-Tn antigen (R05911, EC 2.4.3.3). Catalysed by alpha-N-acetylgalactosaminide alpha-2,6-sialyltransferase (sialyltransferase 7A): st6galnac1 (116671746).
* Thomsen-Friedenreich antigen => Sialyl T antigen. CMP-N-acetylneuraminate + Thomsen-Friedenreich antigen <=> CMP + Sialyl T antigen (R05913, EC 2.4.3.4). Catalysed by beta-galactoside alpha-2,3-sialyltransferase (sialyltransferase 4A): 116694326; beta-galactoside alpha-2,3-sialyltransferase (sialyltransferase 4B): st3gal2 (116693661).
* Sialyl T antigen => (Gal)1 (GalNAc)1 (Neu5Ac)2 (Ser/Thr)1. CMP-N-acetylneuraminate + Sialyl T antigen <=> CMP + G00027 (R05914, EC 2.4.3.3, 2.4.3.7). Catalysed by N-acetylgalactosaminide alpha-2,6-sialyltransferase (sialyltransferase 7C): st6galnac3 (116698557); N-acetylgalactosaminide alpha-2,6-sialyltransferase (sialyltransferase 7D): st6galnac4 (116703844); alpha-N-acetylgalactosaminide alpha-2,6-sialyltransferase (sialyltransferase 7A): st6galnac1; alpha-N-acetylgalactosaminide alpha-2,6-sialyltransferase (sialyltransferase 7B): st6galnac (116671013).
* Thomsen-Friedenreich antigen => (Gal)1 (GalNAc)1 (Neu5Ac)1 (Ser/Thr)1. CMP-N-acetylneuraminate + Thomsen-Friedenreich antigen <=> CMP + G10794 (R12704, EC 2.4.3.3). Catalysed by alpha-N-acetylgalactosaminide alpha-2,6-sialyltransferase (sialyltransferase 7A): st6galnac1; alpha-N-acetylgalactosaminide alpha-2,6-sialyltransferase (sialyltransferase 7B): st6galnac.
* Thomsen-Friedenreich antigen => (Gal)1 (GalNAc)1 (GlcNAc)1 (Ser/Thr)1. UDP-N-acetyl-D-glucosamine + Thomsen-Friedenreich antigen <=> UDP + G13153 (R12705). Catalysed by beta-1,3-N-acetylglucosaminyltransferase 3: b3gnt3 (116696007).
* (GalNAc)1 (GlcNAc)1 (Ser/Thr)1 => (Gal)1 (GalNAc)1 (GlcNAc)1 (Ser/Thr)1. UDP-D-galactose + G00031 <=> UDP + G00032 (R07628, EC 2.4.1.-). Catalysed by beta-1,4-galactosyltransferase 5: b4galt5 (116692553).
